Organism: Poseidonibacter parvus. Proteins placed by automatic annotation (unreviewed entries).

Sub-pathway: L-leucine from 3-methyl-2-oxobutanoate
Step 1 of 4: 2-isopropylmalate synthase (EC 2.3.3.13). Genes: leuA (LPB137_03160, A0A1P8KK20)
  3-methyl-2-oxobutanoate + acetyl-CoA + H2O = (2S)-2-isopropylmalate + CoA + H(+) [RHEA:21524]
Step 2 of 4: 3-isopropylmalate dehydratase (EC 4.2.1.33). Genes: leuC (LPB137_01115, A0A1P8KJ59), leuD (LPB137_06510, A0A1P8KLU8)
  (2R,3S)-3-isopropylmalate = (2S)-2-isopropylmalate [RHEA:32287]
Step 3 of 4: 3-isopropylmalate dehydrogenase (EC 1.1.1.85). Genes: leuB (LPB137_06515, A0A1P8KLU3)
  (2R,3S)-3-isopropylmalate + NAD(+) = 4-methyl-2-oxopentanoate + CO2 + NADH [RHEA:32271]
Step 4 of 4: branched-chain-amino-acid transaminase (EC 2.6.1.42). Genes: ilvE (LPB137_00840, A0A1P8KIV2)
  L-valine + 2-oxoglutarate = 3-methyl-2-oxobutanoate + L-glutamate [RHEA:24813]
  L-isoleucine + 2-oxoglutarate = (S)-3-methyl-2-oxopentanoate + L-glutamate [RHEA:24801]
  L-leucine + 2-oxoglutarate = 4-methyl-2-oxopentanoate + L-glutamate [RHEA:18321]

Pathway: L-leucine biosynthesis (amino-acid biosynthesis) in Poseidonibacter parvus.
